Biotin biosynthesis in Photobacterium gaetbulicola Gung47

Class: Cofactor biosynthesis. Proteins placed by automatic annotation (unreviewed entries).

Sub-pathway: 7,8-diaminononanoate from 8-amino-7-oxononanoate (SAM route)
Step 1 of 1: adenosylmethionine--8-amino-7-oxononanoate transaminase (EC 2.6.1.62). Genes: bioA (H744_2c1526, A0A0C5WT43)
  (8S)-8-amino-7-oxononanoate + S-adenosyl-L-methionine = S-adenosyl-4-methylsulfanyl-2-oxobutanoate + (7R,8S)-7,8-diammoniononanoate [RHEA:16861]

Sub-pathway: biotin from 7,8-diaminononanoate
Step 1 of 2: dethiobiotin synthase (EC 6.3.3.3). Genes: bioD (H744_2c1530, A0A0C5WM49)
  (7R,8S)-7,8-diammoniononanoate + CO2 + ATP = (4R,5S)-dethiobiotin + ADP + phosphate + 3 H(+) [RHEA:15805]
Step 2 of 2: biotin synthase (EC 2.8.1.6). Genes: bioB (H744_2c1527, A0A0C5WYU2)
  (4R,5S)-dethiobiotin + (sulfur carrier)-SH + 2 reduced [2Fe-2S]-[ferredoxin] + 2 S-adenosyl-L-methionine = (sulfur carrier)-H + biotin + 2 5'-deoxyadenosine + 2 L-methionine + 2 oxidized [2Fe-2S]-[ferredoxin] [RHEA:22060]

Not placed at a step:
Member: malonyl-[acyl-carrier protein] O-methyltransferase (EC 2.1.1.197). Genes: bioC (H744_2c1529, A0A0C5WPE3)
  malonyl-[ACP] + S-adenosyl-L-methionine = malonyl-[ACP] methyl ester + S-adenosyl-L-homocysteine [RHEA:17105]
Member: 8-amino-7-oxononanoate synthase (EC 2.3.1.47). Genes: bioF (H744_2c1528, A0A0C5W9I1)
  6-carboxyhexanoyl-[ACP] + L-alanine + H(+) = (8S)-8-amino-7-oxononanoate + holo-[ACP] + CO2 [RHEA:42288]
Member: pimeloyl-[acyl-carrier protein] methyl ester esterase (EC 3.1.1.85). Genes: bioH (H744_2c0444, A0A0C5WVQ7)
  6-carboxyhexanoyl-[ACP] methyl ester + H2O = 6-carboxyhexanoyl-[ACP] + methanol + H(+) [RHEA:42700]
